L-alanine degradation via transaminase pathway in Armillaria gallica

Class: Amino-acid degradation. Proteins placed by automatic annotation (unreviewed entries).

Other members. Genes: ARMGADRAFT_1091827 (A0A2H3CCL0)
